One subsystem of Path2Models BMID000000142276, a genome-scale metabolic model of Dictyostelium purpureum: 9 reactions and 7 genes.
The model assigns no subsystems; reactions are grouped by the KEGG pathway of their KEGG reaction, so a group may be only a fragment of its pathway. Arrows are two-way because the pipeline did not curate directions.

- CO(2) + (2-hydroxyphenyl)acetate ⇌ keto-phenylpyruvate + dioxygen in the intracellular. Phenylpyruvate:oxygen oxidoreductase (hydroxylating,decarboxylating) (EC 1.13.11.27), encoded by DICPUDRAFT_91266.
- H2O + dioxygen + phenylethylamine ⇌ NH4(+) + hydrogen peroxide + phenylacetaldehyde in the intracellular. Phenethylamine:oxygen oxidoreductase (deaminating) (EC 1.4.3.21, 1.4.3.22, 1.4.3.4, 1.4.3.6), encoded by DICPUDRAFT_50048.
- H2O + NAD(+) + L-phenylalanine ⇌ H(+) + NADH(2-) + NH4(+) + keto-phenylpyruvate in the intracellular. L-phenylalanine:NAD+ oxidoreductase (deaminating) (EC 1.4.1.20, 1.4.1.9), encoded by DICPUDRAFT_32147 or DICPUDRAFT_92991.
- H(+) + NADH(2-) + 3-oxoadipyl-CoA(5-) ⇌ 3-hydroxyadipyl-CoA + NAD(+) in the intracellular. (S)-3-hydroxyacyl-CoA:NAD+ oxidoreductase (EC 1.1.1.157, 1.1.1.35), encoded by DICPUDRAFT_81401.
- H2O + 2,3-didehydroadipoyl-CoA ⇌ 3-hydroxyadipyl-CoA in the intracellular. (3S)-3-hydroxyacyl-CoA hydro-lyase (EC 4.2.1.17), encoded by DICPUDRAFT_54444.
- H2O + dioxygen + L-phenylalanine ⇌ NH4(+) + keto-phenylpyruvate + hydrogen peroxide in the intracellular. L-Phenylalanine:oxygen oxidoreductase (deaminating) (EC 1.4.3.2), encoded by DICPUDRAFT_32147 or DICPUDRAFT_92991.
- 2-oxoglutarate + L-phenylalanine ⇌ keto-phenylpyruvate + L-glutamate in the intracellular. L-Phenylalanine:2-oxoglutarate aminotransferase (EC 2.6.1.1, 2.6.1.24, 2.6.1.42, 2.6.1.5, 2.6.1.57, 2.6.1.58, 2.6.1.60, 2.6.1.7, 2.6.1.9), encoded by DICPUDRAFT_32147 or DICPUDRAFT_92991.
- pyruvate + L-phenylalanine ⇌ keto-phenylpyruvate + L-alanine zwitterion in the intracellular. L-phenylalanine:pyruvate aminotransferase (EC 2.6.1.58), encoded by DICPUDRAFT_32147 or DICPUDRAFT_92991.
- 5,6,7,8-tetrahydrobiopterin + dioxygen + L-phenylalanine ⇌ H2O + D-erythro-7,8-dihydrobiopterin + L-tyrosine zwitterion in the intracellular. L-Phenylalanine,tetrahydrobiopterin:oxygen oxidoreductase (4-hydroxylating) (EC 1.14.16.1), encoded by DICPUDRAFT_48007.

Subsystem: Phenylalanine metabolism